Organism: Setaria italica
Source: MapMan bin assignment (PLAZA 5.0)

Genes assigned to this bin (1):
- Seita.6G135900

MapMan bin: Lipid metabolism > lipid trafficking > fatty acid transporter (ABCA)
Identifier: 5.8.5
Parent bin: Lipid metabolism > lipid trafficking
